Cobalamine/B12 biosynthesis in Stenotrophomonas maltophilia K279a

Genome GCF_000072485.1 (Gammaproteobacteria); 1 of 24 orthologous groups present.

- PduO, Cob(II)alamin adenosyltransferase (COG2096; EC 2.5.1.17): SMLT_RS03925 (WP_005408144.1, 184 aa)
  (1) 2 cob(II)alamin + reduced [electron-transfer flavoprotein] + 2 ATP = 2 adenosylcob(III)alamin + 2 triphosphate + oxidized [electron-transfer flavoprotein] + 3 H(+). (2) 2 cob(II)yrinate a,c diamide + reduced [electron-transfer flavoprotein] + 2 ATP = 2 adenosylcob(III)yrinate a,c-diamide + 2 triphosphate + oxidized [electron-transfer flavoprotein] + 3 H(+)
Not found in this genome: CysG (COG0007), CobF (COG2243), CobJ (COG1010), CobM (COG2875), CobK (COG2099), CobL (COG2241), CobL (COG2242), CobH (COG2082), CobB (COG1797), CobN (COG1429), CobT2 (COG4547), BtuR (COG2109), CobQ (COG1492), CbiB (COG1270), CobY (COG2266), CobU (COG2087), CobS (COG0368), CbiK (COG4822), SirB (COG2138), CbiG (COG2073), CbiD (COG1903), CobT (COG2038), CbiZ (COG1865)
